Selenocysteinyl-tRNA(Sec) biosynthesis in Aureobasidium pullulans EXF-150

Class: Aminoacyl-tRNA biosynthesis. Proteins placed by automatic annotation (unreviewed entries).

Other members. Genes: M438DRAFT_304712 (A0A074XE03), M438DRAFT_343363 (A0A074XTH6)
